A KEGG organism pathway
Organism: Apis laboriosa (Himalayan honeybee) (Eukaryotes > Animals > Insects > Hymenoptera)
Genes are placed on KEGG's reference pathway by orthology. The organism may not use every step.

[Reaction sequence 1 (genes listed for only part of it)]
Step 1: Ammonia => L-Glutamine. ATP + L-Glutamate + Ammonia <=> ADP + Orthophosphate + L-Glutamine (R00253, EC 6.3.1.2). Catalysed by glutamine synthetase: Gs2 (122718976).
Step 2: L-Glutamine => Carbamoyl phosphate. 2 ATP + L-Glutamine + HCO3- + H2O <=> 2 ADP + Orthophosphate + L-Glutamate + Carbamoyl phosphate (R00575, EC 6.3.5.5). Catalysed by carbamoyl-phosphate synthase / aspartate carbamoyltransferase / dihydroorotase: rudimentary (122717621).
Step 3: Carbamoyl phosphate => L-Citrulline. Reaction R01398. No gene is listed for this step.
Step 4: L-Citrulline => N-(L-Arginino)succinate. ATP + L-Citrulline + L-Aspartate <=> AMP + Diphosphate + N-(L-Arginino)succinate (R01954, EC 6.3.4.5). Catalysed by argininosuccinate synthase: Ass (122712305).
Step 5: N-(L-Arginino)succinate => L-Arginine. N-(L-Arginino)succinate <=> Fumarate + L-Arginine (R01086, EC 4.3.2.1). Catalysed by argininosuccinate lyase: Argl (122716766).
Step 6: L-Arginine => CO2 + Ammonia. Reaction R13308. No gene is listed for this step.

[Further reactions]
  N-Acetylornithine => L-Ornithine. N-Acetylornithine + H2O <=> Acetate + L-Ornithine (R00669, EC 3.5.1.14). Catalysed by aminoacylase: 122717031.
  L-Arginine => L-Ornithine + Urea. L-Arginine + H2O <=> L-Ornithine + Urea (R00551, EC 3.5.3.1). Catalysed by arginase: 122711956, arg (122711957).
  L-Glutamate <=> Ammonia. L-Glutamate + NAD+ + H2O <=> 2-Oxoglutarate + Ammonia + NADH + H+ (R00243, EC 1.4.1.3). Catalysed by glutamate dehydrogenase (NAD(P)+): Gdh (122711297).
  L-Glutamate <=> Ammonia. L-Glutamate + NADP+ + H2O <=> 2-Oxoglutarate + Ammonia + NADPH + H+ (R00248, EC 1.4.1.3). Catalysed by glutamate dehydrogenase (NAD(P)+): Gdh.
  L-Arginine <=> L-Citrulline. 2 L-Arginine + 4 Oxygen + 3 NADPH + 3 H+ <=> 2 Nitric oxide + 2 L-Citrulline + 3 NADP+ + 4 H2O (R00557, EC 1.14.13.39). Catalysed by nitric-oxide synthase, brain: Nos (122712365).
  L-Glutamine => Ammonia. L-Glutamine + H2O <=> L-Glutamate + Ammonia (R00256, EC 3.5.1.2, 6.3.5.5). Catalysed by glutaminase: GLS (122713512); carbamoyl-phosphate synthase / aspartate carbamoyltransferase / dihydroorotase: rudimentary.
  2-Oxoglutarate => L-Glutamate. L-Alanine + 2-Oxoglutarate <=> Pyruvate + L-Glutamate (R00258, EC 2.6.1.2). Catalysed by alanine transaminase: 122711538.
  2-Oxoglutarate => L-Glutamate. L-Aspartate + 2-Oxoglutarate <=> Oxaloacetate + L-Glutamate (R00355, EC 2.6.1.1). Catalysed by aspartate aminotransferase, cytoplasmic: Got1 (122713719); aspartate aminotransferase, mitochondrial: Got2 (122720214).

The pathway described above: Arginine biosynthesis - Apis laboriosa (Himalayan honeybee)
KEGG pathway alab00220
Class: Metabolism > Amino acid metabolism
